A KEGG organism pathway
Organism: Syntrophus buswellii (Prokaryotes > Bacteria > Thermodesulfobacteriota > Syntrophus)
The steps and any description are KEGG's general ones. This genome's genes are matched to them by orthology.
Only part of this genome's gene assignments is listed here.

[Genes]
* polA (ACJ77P_10115): DNA polymerase I [K02335; EC 2.7.7.7]
* uvrB (ACJ77P_05705): excinuclease ABC subunit B [K03702]

The pathway described above: Nucleotide excision repair - Syntrophus buswellii
KEGG pathway sbus03420
Class: Genetic Information Processing > Replication and repair
